YL32 (AGStecher/OMM12-Resource): PWY2
Organism: Enterocloster clostridioformis
3 reactions and 3 genes.

1. hydrogen-peroxide:hydrogen-peroxide oxidoreductase, EC 1.11.1.6, 1.11.1.21
   2 H2O2 -> 2 H2O + O2  (cytosol)
   Genes: QQQ98788_1 or QQR02522_1 or QQR03022_1

2. methanol:hydrogen-peroxide oxidoreductase, EC 1.11.1.6, 1.11.1.21
   H2O2 + Methanol -> 2 H2O + Formaldehyde  (cytosol)
   Genes: QQQ98788_1 or QQR02522_1 or QQR03022_1

3. Hydorogen-peroxide:hydrogen-peroxide oxidoreductase, EC 1.11.1.6, 1.11.1.21
   4 O2 + 2 3-Hydroxyanthranilate -> 2 H+ + 2 H2O2 + 2 O2- + Cinnavalininate  (cytosol)
   Genes: QQQ98788_1 or QQR02522_1 or QQR03022_1